A KEGG organism pathway
Organism: Leadbettera azotonutricia (Prokaryotes > Bacteria > Spirochaetota > Leadbettera)
Genes are placed on KEGG's reference pathway by orthology. The organism may not use every step.

Reactions
- Nicotinate D-ribonucleotide <=> Deamino-NAD+. ATP + Nicotinate D-ribonucleotide <=> Diphosphate + Deamino-NAD+ (R03005, EC 2.7.7.18). Catalysed by nicotinate-nucleotide adenylyltransferase: TREAZ_3497.
- Deamino-NAD+ => NAD+. ATP + Deamino-NAD+ + L-Glutamine + H2O <=> AMP + Diphosphate + NAD+ + L-Glutamate (R00257, EC 6.3.5.1). Catalysed by NAD+ synthase (glutamine-hydrolysing): TREAZ_2846.
- Nicotinate D-ribonucleotide <=> Nicotinate. Nicotinate D-ribonucleotide + Diphosphate + ADP + Orthophosphate <=> Nicotinate + 5-Phospho-alpha-D-ribose 1-diphosphate + ATP + H2O + H+ (R01724, EC 6.3.4.21). Catalysed by nicotinate phosphoribosyltransferase: TREAZ_0885.
- Nicotinate D-ribonucleotide => Nicotinate D-ribonucleoside. Nicotinate D-ribonucleotide + H2O <=> Nicotinate D-ribonucleoside + Orthophosphate (R03346, EC 3.1.3.5). Catalysed by 5'-nucleotidase: TREAZ_3022; 5'/3'-nucleotidase: surE (TREAZ_0454); 5'-nucleotidase / UDP-sugar diphosphatase: TREAZ_3585.
- Nicotinate D-ribonucleoside <=> Nicotinate. Nicotinate D-ribonucleoside + Orthophosphate <=> Nicotinate + alpha-D-Ribose 1-phosphate + H+ (R02295, EC 2.4.2.1). Catalysed by purine-nucleoside phosphorylase: deoD_2 (TREAZ_2940), deoD_1 (TREAZ_3567).
- Deamino-NAD+ => Nicotinate D-ribonucleotide. Deamino-NAD+ + H2O <=> AMP + Nicotinate D-ribonucleotide (R03004, EC 3.6.1.22). Catalysed by NAD+ diphosphatase: TREAZ_0132.
- Nicotinamide => Nicotinate. Nicotinamide + H2O <=> Nicotinate + Ammonia (R01268, EC 3.5.1.19). Catalysed by nicotinamidase/pyrazinamidase: TREAZ_0884.
- NAD+ => Nicotinamide D-ribonucleotide. NAD+ + H2O <=> AMP + Nicotinamide D-ribonucleotide (R00103, EC 3.6.1.22). Catalysed by NAD+ diphosphatase: TREAZ_0132.
- Nicotinamide D-ribonucleotide <=> NAD+. ATP + Nicotinamide D-ribonucleotide <=> Diphosphate + NAD+ (R00137, EC 2.7.7.18). Catalysed by nicotinate-nucleotide adenylyltransferase: TREAZ_3497.
- NAD+ => NADP+. ATP + NAD+ <=> ADP + NADP+ (R00104, EC 2.7.1.23). Catalysed by NAD+ kinase: TREAZ_0825.
- NAD+ => Nicotinamide. NAD+ + Histone N6-acetyl-L-lysine + H2O <=> Nicotinamide + Histone-L-lysine + O-Acetyl-ADP-ribose + H+ (R10633, EC 2.3.1.286). Catalysed by NAD-dependent protein deacetylase/lipoamidase: TREAZ_0235.
- NAD+ => Nicotinamide. NAD+ + Protein N6-acetyl-L-lysine + H2O <=> Nicotinamide + Protein lysine + O-Acetyl-ADP-ribose + H+ (R10634, EC 2.3.1.286). Catalysed by NAD-dependent protein deacetylase/lipoamidase: TREAZ_0235.
- Nicotinamide D-ribonucleotide => Nicotinate D-ribonucleotide. Nicotinamide D-ribonucleotide + H2O <=> Nicotinate D-ribonucleotide + Ammonia (R02322, EC 3.5.1.42). Catalysed by nicotinamide-nucleotide amidase: TREAZ_0114.
- Nicotinamide D-ribonucleotide => Nicotinamide-beta-riboside. Nicotinamide D-ribonucleotide + H2O <=> Nicotinamide-beta-riboside + Orthophosphate (R02323, EC 3.1.3.5). Catalysed by 5'-nucleotidase: TREAZ_3022; 5'/3'-nucleotidase: surE; 5'-nucleotidase / UDP-sugar diphosphatase: TREAZ_3585.
- Nicotinamide-beta-riboside <=> Nicotinamide. Nicotinamide-beta-riboside + Orthophosphate <=> Nicotinamide + alpha-D-Ribose 1-phosphate (R02294, EC 2.4.2.1). Catalysed by purine-nucleoside phosphorylase: deoD_2, deoD_1.

Compounds on the reference map, across all species
NAD+; NADP+; Pyruvate; Succinate; L-Aspartate; Glycerone phosphate; Fumarate; Nicotinamide; Propanoate; Succinate semialdehyde; Nicotinate; 4-Aminobutanoate; Nicotinamide D-ribonucleotide; Nicotine; Deamino-NAD+; 2,3-Dimethylmaleate; 6-Hydroxynicotinate; (S)-6-Hydroxynicotine; 2,5-Dihydroxypyridine; Nicotinate D-ribonucleotide; 6-Hydroxypseudooxynicotine; Maleic acid; Maleamate; Methylitaconate; 1-Methylnicotinamide; 2-Methyleneglutarate; (R)-6-Hydroxynicotine; 2,6-Dihydroxypyridine; Nicotinamide-beta-riboside; 2,3,6-Trihydroxypyridine; (2R,3S)-2,3-Dimethylmalate; Quinolinate; 6-Oxo-1,4,5,6-tetrahydronicotinate; Nicotinurate; Iminoaspartate; Nicotinate D-ribonucleoside; N1-Methyl-2-pyridone-5-carboxamide; N1-Methyl-4-pyridone-5-carboxamide; 1-Methylpyrrolinium; 2,6-Dihydroxynicotinate; 2,6-Dihydroxypseudooxynicotine; 4-Methylaminobutyrate; 2,6-Dihydroxy-N-methylmyosmine; Blue pigment; 2-Formylglutarate; (R)-Nicotine; (S)-2-(Hydroxymethyl)glutarate; N-Formylmaleamic acid; 4-Oxo-1-(3-pyridyl)-1-butanone; 3-Succinoylpyridine; 6-Hydroxy-3-succinoylpyridine; Pseudooxynicotine; 3,3'-Bipyridine-2,2',5,5',6,6'-hexol; 5-(N-Methyl-4,5-dihydro-1H-pyrrol-2-yl)pyridin-2-ol; N-Methylmyosmine

This pathway is Nicotinate and nicotinamide metabolism - Leadbettera azotonutricia.
KEGG pathway taz00760
Class: Metabolism > Metabolism of cofactors and vitamins

Related pathways
- Citrate cycle (TCA cycle); Alanine, aspartate and glutamate metabolism; Tryptophan metabolism; Pyruvate metabolism; C5-Branched dibasic acid metabolism
